LPS core biosynthesis in Halovulum marinum

Class: Bacterial outer membrane biogenesis. Proteins placed by automatic annotation (unreviewed entries).

Member: lipid IVA 3-deoxy-D-manno-octulosonic acid transferase (EC 2.4.99.12). Genes: GE300_20470 (A0A6L5Z7B4)
  lipid IVA (E. coli) + CMP-3-deoxy-beta-D-manno-octulosonate = alpha-Kdo-(2->6)-lipid IVA (E. coli) + CMP + H(+) [RHEA:28066]
